A KEGG organism pathway
Organism: Streptomyces scabiei (Prokaryotes > Bacteria > Actinomycetota > Streptomyces)
Derived from the reference map by orthology, which does not show that the pathway is active here.

Reactions:
- 3-Oxo-OPC8-CoA => OPC6-CoA. OPC6-CoA + Acetyl-CoA <=> CoA + 3-Oxo-OPC8-CoA (R07891, EC 2.3.1.16). Catalysed by acetyl-CoA acyltransferase: SCAB_20951, SCAB_89451.
- 3-Oxo-OPC6-CoA => OPC4-CoA. OPC4-CoA + Acetyl-CoA <=> CoA + 3-Oxo-OPC6-CoA (R07895, EC 2.3.1.16). Catalysed by acetyl-CoA acyltransferase: SCAB_20951, SCAB_89451.
- 3-Oxo-OPC4-CoA => (+)-7-Isojasmonic acid CoA. (+)-7-Isojasmonic acid CoA + Acetyl-CoA <=> CoA + 3-Oxo-OPC4-CoA (R07899, EC 2.3.1.16). Catalysed by acetyl-CoA acyltransferase: SCAB_20951, SCAB_89451.

Compounds on the reference map, across all species:
Phosphatidylcholine; (9S,13S,15Z)-12-Oxophyto-10,15-dienoate; (9Z,15Z)-(13S)-12,13-Epoxyoctadeca-9,11,15-trienoic acid; (9S,13S,15Z)-12-Oxo-10,11-dihydrophyto-15-enoate; 13(S)-HPOT; (9Z,12Z,15Z)-Octadecatrienoic acid; (-)-Jasmonic acid; 3-Hexenol; Methyl jasmonate; Stearidonic acid; Traumatic acid; Traumatin; 3-Hexenal; 12-Oxo-9(Z)-dodecenoic acid; 13(S)-HOT; (+)-7-Isojasmonic acid; (+)-7-Isomethyljasmonate; Etherolenic acid; Colnelenic acid; 9(S)-HPOT; 9-Oxononanoic acid; 3,6-Nonadienal; 9,10-EOT; 10-OPDA; 9(S)-HOT; OPC8-CoA; trans-2-Enoyl-OPC8-CoA; 3-Oxo-OPC8-CoA; OPC6-CoA; trans-2-Enoyl-OPC6-CoA; 3-Oxo-OPC6-CoA; OPC4-CoA; trans-2-Enoyl-OPC4-CoA; 3-Oxo-OPC4-CoA; (+)-7-Isojasmonic acid CoA; 2(R)-HPOT; 2(R)-HOT; Heptadecatrienal; Norlinolenic acid; Volicitin; 17-Hydroxylinolenic acid; (3Z)-Hex-3-en-1-yl acetate; 9-Hydroxy-12-oxo-10(E),15(Z)-octadecadienoic acid; 9-Hydroxy-12-oxo-15(Z)-octadecenoic acid

Name of this pathway: alpha-Linolenic acid metabolism - Streptomyces scabiei
KEGG pathway scb00592
Class: Metabolism > Lipid metabolism
